Isopentenyl diphosphate biosynthesis via DXP pathway in Brucella canis ATCC 23365

Class: Isoprenoid biosynthesis. Proteins placed by automatic annotation (unreviewed entries).

Sub-pathway: isopentenyl diphosphate from 1-deoxy-D-xylulose 5-phosphate
Step 3 of 6: 4-(cytidine 5'-diphospho)-2-C-methyl-D-erythritol kinase (EC 2.7.1.148). Genes: ispE (BCAN_A0398, A9M8G8)
  4-CDP-2-C-methyl-D-erythritol + ATP = 4-CDP-2-C-methyl-D-erythritol 2-phosphate + ADP + H(+) [RHEA:18437]
Step 4 of 6: 2-C-methyl-D-erythritol 2,4-cyclodiphosphate synthase (EC 4.6.1.12); 2-C-methyl-D-erythritol 4-phosphate cytidylyltransferase (EC 2.7.7.60). Genes: ispF (BCAN_A1139, A9M5D3)
  4-CDP-2-C-methyl-D-erythritol 2-phosphate = 2-C-methyl-D-erythritol 2,4-cyclic diphosphate + CMP [RHEA:23864]
  2-C-methyl-D-erythritol 4-phosphate + CTP + H(+) = 4-CDP-2-C-methyl-D-erythritol + diphosphate [RHEA:13429]
Step 6 of 6: 4-hydroxy-3-methylbut-2-enyl diphosphate reductase (EC 1.17.7.4). Genes: ispH (BCAN_A0482, A9M8Z8)
  isopentenyl diphosphate + 2 oxidized [2Fe-2S]-[ferredoxin] + H2O = (2E)-4-hydroxy-3-methylbut-2-enyl diphosphate + 2 reduced [2Fe-2S]-[ferredoxin] + 2 H(+) [RHEA:24488]
  dimethylallyl diphosphate + 2 oxidized [2Fe-2S]-[ferredoxin] + H2O = (2E)-4-hydroxy-3-methylbut-2-enyl diphosphate + 2 reduced [2Fe-2S]-[ferredoxin] + 2 H(+) [RHEA:24825]
